Cell wall organisation > sporopollenin > biosynthesis > tetraketide alpha-pyrone reductase (TKPR)
Eucalyptus grandis, MapMan bin assignment (PLAZA 5.0)

Identifier: 21.8.1.6
Parent bin: Cell wall organisation > sporopollenin > biosynthesis

Genes assigned to this bin (2):
- LOC104419064 (tetraketide alpha-pyrone reductase 1)
- LOC104453800 (tetraketide alpha-pyrone reductase 2)
